MapMan bin: Protein biosynthesis > organelle machinery > translation elongation
Species: Gossypium hirsutum
Database: MapMan bin assignment (PLAZA 5.0)
Identifier: 17.7.4
Parent bin: Protein biosynthesis > organelle machinery
Child terms with annotated genes: Protein biosynthesis > organelle machinery > translation elongation > elongation factor (EF-Tu) (4); Protein biosynthesis > organelle machinery > translation elongation > elongation factor (EF-Ts) (5); Protein biosynthesis > organelle machinery > translation elongation > elongation factor (EF-G) (6); Protein biosynthesis > organelle machinery > translation elongation > elongation factor (EF-P) (4)

Protein biosynthesis > organelle machinery > translation elongation > elongation factor (EF-Tu) (4):
Gohir.D12G005900, Gohir.D03G109000, Gohir.A12G006500, Gohir.A03G057300

Protein biosynthesis > organelle machinery > translation elongation > elongation factor (EF-Ts) (5):
Gohir.A07G162400, Gohir.D07G169000, Gohir.A06G064700, Gohir.D06G063300, Gohir.D13G201700

Protein biosynthesis > organelle machinery > translation elongation > elongation factor (EF-G) (6):
Gohir.A07G147800 Gohir.A11G019900 Gohir.A11G077500 Gohir.D07G154000 Gohir.D11G019600 Gohir.D11G081900

Protein biosynthesis > organelle machinery > translation elongation > elongation factor (EF-P) (4):
Gohir.A05G110100 Gohir.A09G213660 Gohir.D05G110400 Gohir.D09G215000
